MapMan bin: Multi-process regulation > Programmed Cell Death (PCD) system > PCD regulatory factor (ILP)
Species: Erigeron canadensis
Database: MapMan bin assignment (PLAZA 5.0)
Identifier: 27.2.10
Parent bin: Multi-process regulation > Programmed Cell Death (PCD) system

Genes assigned to this bin (3):
- ECA240G2296
- ECA232G2843
- ECA236G4492
